Phosphatidylethanolamine biosynthesis in Motilimonas pumila

Class: Phospholipid metabolism. Proteins placed by automatic annotation (unreviewed entries).

Sub-pathway: phosphatidylethanolamine from CDP-diacylglycerol
Step 2 of 2: phosphatidylserine decarboxylase (EC 4.1.1.65). Genes: psd (D1Z90_13490, A0A418YCN3)
  a 1,2-diacyl-sn-glycero-3-phospho-L-serine + H(+) = a 1,2-diacyl-sn-glycero-3-phosphoethanolamine + CO2 [RHEA:20828]
